Organism: Chlamydomonas reinhardtii
Source: MapMan bin assignment (PLAZA 5.0)

Component (1):
- CHLRE_03g180850v5 (uncharacterized protein)

Component Sec24 (2):
- CHLRE_02g091150v5 (uncharacterized protein)
- CHLRE_01g035850v5 (uncharacterized protein)

MapMan bin: Vesicle trafficking > ER export trafficking > Coat protein II (COPII) coatomer machinery > coat protein complex > Sec23/24 cargo adaptor subcomplex
Identifier: 22.1.1.1.3
Parent bin: Vesicle trafficking > ER export trafficking > Coat protein II (COPII) coatomer machinery > coat protein complex
Child terms with annotated genes: Vesicle trafficking > ER export trafficking > Coat protein II (COPII) coatomer machinery > coat protein complex > Sec23/24 cargo adaptor subcomplex > component Sec23 (1); Vesicle trafficking > ER export trafficking > Coat protein II (COPII) coatomer machinery > coat protein complex > Sec23/24 cargo adaptor subcomplex > component Sec24 (2)
